Valine, leucine, and isoleucine metabolism in Bacteroides acidifaciens ERR2221211
Subsystem of AGORA2 Bacteroides acidifaciens ERR2221211, a genome-scale metabolic model of Bacteroides acidifaciens ERR2221211, version 2.01. It holds 20 reactions and 11 genes.

1. (R)-2,3-Dihydroxy-3-methylpentanoate:NADP+ oxidoreductase (23DHMPO), EC 1.1.1.86
   (R)-2,3-Dihydroxy-3-methylpentanoate + NADP+ <=> (R)-3-Hydroxy-3-methyl-2-oxopentanoate + H+ + NADPH  (cytosol)
   Genes: ERR2221211.contigs.RAST.CDS.2934

2. (S)-2-Aceto-2-hydroxybutanoate isomerase (2AHBUTI), EC 1.1.1.86, 5.4.99.3
   (S)-2-Aceto-2-hydroxybutanoate <=> (R)-3-Hydroxy-3-methyl-2-oxopentanoate  (cytosol)
   Genes: ERR2221211.contigs.RAST.CDS.2934

3. dihydroxy-acid dehydratase (2,3-dihydroxy-3-methylbutanoate) (DHAD1), EC 4.2.1.9
   (R)-2,3-Dihydroxy-3-methylbutanoate => 3-methyl-2-oxobutanoate + H2O  (cytosol)
   Genes: ERR2221211.contigs.RAST.CDS.2930

4. 3-methyl-2-oxobutanoate synthase (3MOBS), EC 2.3.3.13, 4.1.3.12
   3-Carboxy-3-hydroxy-4-methylpentanoate + CoA + H+ <=> 3-methyl-2-oxobutanoate + Acetyl-CoA + H2O  (cytosol)
   Genes: ERR2221211.contigs.RAST.CDS.877

5. Valine Transaminase (VALTA), EC 2.6.1.42, 2.6.1.6
   2-Oxoglutarate + L-valine <=> 3-methyl-2-oxobutanoate + L-glutamate  (cytosol)
   Genes: ERR2221211.contigs.RAST.CDS.743

6. Isoleucine Transaminase (ILETA), EC 2.6.1.42
   2-Oxoglutarate + L-isoleucine <=> 3-methyl-2-oxopentanoate + L-glutamate  (cytosol)
   Genes: ERR2221211.contigs.RAST.CDS.743

7. 2-oxoisovalerate dehydrogenase (acylating; 3-methyl-2-oxopentanoate) (OIVD3), EC 1.2.1.25
   3-methyl-2-oxopentanoate + CoA + NAD+ => 2-methylbutanoyl-CoA(4-) + CO2 + NADH  (cytosol)

8. Leucine Transaminase (LEUTA), EC 2.6.1.42, 2.6.1.6, 2.6.1.67
   2-Oxoglutarate + L-leucine <=> 4-methyl-2-oxopentanoate + L-glutamate  (cytosol)
   Genes: ERR2221211.contigs.RAST.CDS.743

9. 2-oxoisovalerate dehydrogenase (acylating; 4-methyl-2-oxopentaoate) (OIVD1r), EC 1.2.1.25
   4-methyl-2-oxopentanoate + CoA + NAD+ <=> CO2 + Isovaleryl-CoA + NADH  (cytosol)

10. Dihydroxy-acid dehydratase (2,3-dihydroxy-3-methylpentanoate) (DHAD2), EC 4.2.1.9
   (R)-2,3-Dihydroxy-3-methylpentanoate => 3-methyl-2-oxopentanoate + H2O  (cytosol)
   Genes: ERR2221211.contigs.RAST.CDS.2930

11. 3-isopropylmalate dehydrogenase (EC 1.1.1.85) (IPMDr)
   3-Carboxy-2-hydroxy-4-methylpentanoate + NAD+ <=> 3-Carboxy-4-methyl-2-oxopentanoate + H+ + NADH  (cytosol)
   Genes: ERR2221211.contigs.RAST.CDS.873

12. 3-isopropylmalate dehydratase (IPPMIa), EC 4.2.1.33
   3-Carboxy-2-hydroxy-4-methylpentanoate <=> 2-Isopropylmaleate + H2O  (cytosol)
   Genes: ERR2221211.contigs.RAST.CDS.875 or ERR2221211.contigs.RAST.CDS.876 or (ERR2221211.contigs.RAST.CDS.875 and ERR2221211.contigs.RAST.CDS.876)

13. 2-isopropylmalate hydratase (IPPMIb), EC 4.2.1.33
   2-Isopropylmaleate + H2O <=> 3-Carboxy-3-hydroxy-4-methylpentanoate  (cytosol)
   Genes: ERR2221211.contigs.RAST.CDS.875 or ERR2221211.contigs.RAST.CDS.876 or (ERR2221211.contigs.RAST.CDS.876 and ERR2221211.contigs.RAST.CDS.875)

14. ketol-acid reductoisomerase (2,3-dihydroxy-3-methylbutanoate) (KARA1), EC 1.1.1.86
   (R)-2,3-Dihydroxy-3-methylbutanoate + NADP+ <=> (S)-2-Acetolactate + H+ + NADPH  (cytosol)
   Genes: ERR2221211.contigs.RAST.CDS.2934

15. 2-Acetolactate pyruvate-lyase (carboxylating) (ACLS_b), EC 2.2.1.6
   (S)-2-Acetolactate + Thiamine diphosphate <=> Hydroxy ethyl Thiamin diphosphate + Pyruvate  (cytosol)
   Genes: ERR2221211.contigs.RAST.CDS.2931 and ERR2221211.contigs.RAST.CDS.2932

16. (S)-2-Aceto-2-hydroxybutanoate pyruvate-lyase (carboxylating) (ACHBPL), EC 2.2.1.6
   2-Oxobutanoate + Hydroxy ethyl Thiamin diphosphate <=> (S)-2-Aceto-2-hydroxybutanoate + Thiamine diphosphate  (cytosol)
   Genes: ERR2221211.contigs.RAST.CDS.2931 and ERR2221211.contigs.RAST.CDS.2932

17. pyruvatethiamin diphosphate acetaldehydetransferase (ACLS_a), EC 2.2.1.6
   H+ + Pyruvate + Thiamine diphosphate => CO2 + Hydroxy ethyl Thiamin diphosphate  (cytosol)
   Genes: ERR2221211.contigs.RAST.CDS.2932 and ERR2221211.contigs.RAST.CDS.2931

18. (S)-2-Acetolactate isomerase (ALACI), EC 5.4.99.3, 1.1.1.86
   (S)-2-Acetolactate <=> 2-Oxo-3-hydroxyisovalerate  (cytosol)
   Genes: ERR2221211.contigs.RAST.CDS.2934

19. ketol-acid reductoisomerase (2,3-dihydroxy-3-methylbutanoate) (KARA3), EC 1.1.1.86
   (R)-2,3-Dihydroxy-3-methylbutanoate + NADP+ <=> 2-Oxo-3-hydroxyisovalerate + H+ + NADPH  (cytosol)
   Genes: ERR2221211.contigs.RAST.CDS.2934

20. Methylmalonyl Coenzyme A Decarboxylase (MMCD), EC 4.1.1.9
   H+ + (S)-methylmalonyl-CoA(5-) => CO2 + Propanoyl-CoA  (cytosol)
   Genes: ERR2221211.contigs.RAST.CDS.2391 or ERR2221211.contigs.RAST.CDS.2388

Genes: ERR2221211.contigs.RAST.CDS.2934, ERR2221211.contigs.RAST.CDS.877, ERR2221211.contigs.RAST.CDS.2931, ERR2221211.contigs.RAST.CDS.2932, ERR2221211.contigs.RAST.CDS.2930, ERR2221211.contigs.RAST.CDS.743, ERR2221211.contigs.RAST.CDS.873, ERR2221211.contigs.RAST.CDS.875, ERR2221211.contigs.RAST.CDS.876, ERR2221211.contigs.RAST.CDS.2391, ERR2221211.contigs.RAST.CDS.2388